Pathway: Pyruvate metabolism - Staphylococcus epidermidis RP62A (MRSE)
KEGG pathway ser00620
Organism: Staphylococcus epidermidis RP62A (MRSE) (Prokaryotes > Bacteria > Bacilli > Staphylococcus)
Genes are placed on KEGG's reference pathway by orthology. The organism may not use every step.
Class: Metabolism > Carbohydrate metabolism

Pyruvate oxidation, pyruvate => acetyl-CoA (module M00307, complete in this genome)
1. Pyruvate + Thiamin diphosphate => 2-(alpha-Hydroxyethyl)thiamine diphosphate. Pyruvate + Thiamin diphosphate <=> 2-(alpha-Hydroxyethyl)thiamine diphosphate + CO2 (R00014, EC 1.2.4.1). Catalysed by pyruvate dehydrogenase E1 component subunit alpha: pdhA (SERP0680); pyruvate dehydrogenase E1 component subunit beta: pdhB (SERP0681).
2. 2-(alpha-Hydroxyethyl)thiamine diphosphate + Enzyme N6-(lipoyl)lysine <=> [Dihydrolipoyllysine-residue acetyltransferase] S-acetyldihydrolipoyllysine + Thiamin diphosphate (R03270, EC 1.2.4.1). Catalysed by pyruvate dehydrogenase E1 component subunit alpha: pdhA; pyruvate dehydrogenase E1 component subunit beta: pdhB.
3. [Dihydrolipoyllysine-residue acetyltransferase] S-acetyldihydrolipoyllysine <=> Acetyl-CoA + Enzyme N6-(dihydrolipoyl)lysine. Acetyl-CoA + Enzyme N6-(dihydrolipoyl)lysine <=> CoA + [Dihydrolipoyllysine-residue acetyltransferase] S-acetyldihydrolipoyllysine (R02569, EC 2.3.1.12). Catalysed by pyruvate dehydrogenase E2 component (dihydrolipoyllysine-residue acetyltransferase): pdhC (SERP0682), SERP2324.
  Alternative to steps 1-3: Pyruvate => Acetyl-CoA. Pyruvate + CoA + NAD+ <=> Acetyl-CoA + CO2 + NADH + H+ (R00209, EC 1.2.1.104). Catalysed by pyruvate dehydrogenase E1 component subunit alpha: pdhA; pyruvate dehydrogenase E1 component subunit beta: pdhB; dihydrolipoyl dehydrogenase: pdhD (SERP0683), lpdA (SERP1079), SERP2327; pyruvate dehydrogenase E2 component (dihydrolipoyllysine-residue acetyltransferase): pdhC, SERP2324. Alternatively: 2 Reduced ferredoxin + Acetyl-CoA + CO2 + 2 H+ <=> 2 Oxidized ferredoxin + Pyruvate + CoA (R01196, EC 1.2.7.11). Catalysed by 2-oxoglutarate/2-oxoacid ferredoxin oxidoreductase subunit alpha: SERP0856; 2-oxoglutarate/2-oxoacid ferredoxin oxidoreductase subunit beta: SERP0857.
4. Enzyme N6-(dihydrolipoyl)lysine <=> Enzyme N6-(lipoyl)lysine. Enzyme N6-(dihydrolipoyl)lysine + NAD+ <=> Enzyme N6-(lipoyl)lysine + NADH + H+ (R07618, EC 1.8.1.4). Catalysed by dihydrolipoyl dehydrogenase: pdhD, lpdA, SERP2327.

Phosphate acetyltransferase-acetate kinase pathway, acetyl-CoA => acetate (module M00579, complete in this genome)
1. Acetyl-CoA <=> Acetyl phosphate. Acetyl-CoA + Orthophosphate <=> CoA + Acetyl phosphate (R00230, EC 2.3.1.8). Catalysed by phosphate acetyltransferase: pta (SERP0236).
2. Acetyl phosphate <=> Acetate. ATP + Acetate <=> ADP + Acetyl phosphate (R00315, EC 2.7.2.1). Catalysed by acetate kinase: ackA (SERP1275).

Further reactions
  Pyruvate <=> Phosphoenolpyruvate. ATP + Pyruvate + Orthophosphate <=> AMP + Phosphoenolpyruvate + Diphosphate (R00206, EC 2.7.9.1). Catalysed by pyruvate, orthophosphate dikinase: ppdK (SERP2170).
  Oxaloacetate <=> (S)-Malate. (S)-Malate + NAD+ <=> Oxaloacetate + NADH + H+ (R00342, EC 1.1.1.37). Catalysed by malate dehydrogenase: mdh (SERP0347).
  Phosphoenolpyruvate => Pyruvate. ATP + Pyruvate <=> ADP + Phosphoenolpyruvate (R00200, EC 2.7.1.40). Catalysed by pyruvate kinase: pyk (SERP1261).
  Pyruvate => Acetyl phosphate. Pyruvate + Orthophosphate + Oxygen <=> Acetyl phosphate + Hydrogen peroxide + CO2 (R00207, EC 1.2.3.3). Catalysed by pyruvate oxidase: SERP2115.
  Acetyl phosphate => Acetate. Acetyl phosphate + H2O <=> Acetate + Orthophosphate (R00317, EC 3.6.1.7). Catalysed by acylphosphatase: SERP0974.
  Acetyl-CoA + Formate <=> Pyruvate. Acetyl-CoA + Formate <=> CoA + Pyruvate (R00212, EC 2.3.1.54). Catalysed by formate C-acetyltransferase: pflB (SERP2366).
  Acetate <=> Acetyl adenylate. ATP + Acetate <=> Diphosphate + Acetyl adenylate (R00316, EC 6.2.1.1). Catalysed by acetyl-CoA synthetase: SERP2172.
  Acetyl adenylate <=> Acetyl-CoA. Acetyl adenylate + CoA <=> AMP + Acetyl-CoA (R00236, EC 6.2.1.1). Catalysed by acetyl-CoA synthetase: SERP2172.
  Acetyl-CoA => Acetoacetyl-CoA. 2 Acetyl-CoA <=> CoA + Acetoacetyl-CoA (R00238, EC 2.3.1.9). Catalysed by acetyl-CoA C-acetyltransferase: SERP0032, SERP0220.
  (S)-Malate <=> Pyruvate. (S)-Malate + NAD+ <=> Pyruvate + CO2 + NADH + H+ (R00214, EC 1.1.1.38). Catalysed by malate dehydrogenase (oxaloacetate-decarboxylating): SERP1265.
  Pyruvate => Oxaloacetate. ATP + Pyruvate + HCO3- <=> ADP + Orthophosphate + Oxaloacetate (R00344, EC 6.4.1.1). Catalysed by pyruvate carboxylase: pyc (SERP0704).
  Acetyl-CoA => Malonyl-CoA. ATP + Acetyl-CoA + HCO3- <=> ADP + Orthophosphate + Malonyl-CoA (R00742, EC 6.4.1.2). Catalysed by acetyl-CoA carboxylase, biotin carboxylase subunit: accC (SERP1087), SERP1169; acetyl-CoA carboxylase carboxyl transferase subunit alpha: accA (SERP1263); acetyl-CoA carboxylase carboxyl transferase subunit beta: accD (SERP1264); acetyl-CoA carboxylase biotin carboxyl carrier protein: accB (SERP1088), SERP1170.
  Acetyl-CoA => alpha-Isopropylmalate. alpha-Isopropylmalate + CoA <=> Acetyl-CoA + 3-Methyl-2-oxobutanoic acid + H2O (R01213, EC 2.3.3.13). Catalysed by 2-isopropylmalate synthase: leuA (SERP1669).
  (R)-Lactate <=> Pyruvate. (R)-Lactate + NAD+ <=> Pyruvate + NADH + H+ (R00704, EC 1.1.1.28). Catalysed by D-lactate dehydrogenase: SERP2087, SERP2133.
  Oxaloacetate <=> Phosphoenolpyruvate. ATP + Oxaloacetate <=> ADP + Phosphoenolpyruvate + CO2 (R00341, EC 4.1.1.49). Catalysed by phosphoenolpyruvate carboxykinase (ATP): pckA (SERP1353).
  Phosphoenolpyruvate => Pyruvate. Nucleoside triphosphate + Pyruvate <=> NDP + Phosphoenolpyruvate (R02320, EC 2.7.1.40). Catalysed by pyruvate kinase: pyk.
  (S)-Malate <=> Fumarate. (S)-Malate <=> Fumarate + H2O (R01082, EC 4.2.1.2). Catalysed by fumarate hydratase, class II: fumC (SERP1387).
  (S)-Malate <=> Oxaloacetate. (S)-Malate + FAD <=> Oxaloacetate + FADH2 (R01257, EC 1.1.5.4). Catalysed by malate dehydrogenase (quinone): mqo-1 (SERP1955), mqo-2 (SERP2168), mqo-3 (SERP2312), mqo-4 (SERP2412).
  (S)-Lactate <=> Pyruvate. (S)-Lactate + NAD+ <=> Pyruvate + NADH + H+ (R00703, EC 1.1.1.27). Catalysed by L-lactate dehydrogenase: ldh (SERP2156).
  (S)-Lactate <=> (R)-Lactate (R01450, EC 5.1.2.1). Catalysed by lactate racemase: SERP0256.
  Acetaldehyde <=> Acetyl-CoA. Acetaldehyde + CoA + NAD+ <=> Acetyl-CoA + NADH + H+ (R00228, EC 1.2.1.10). Catalysed by acetaldehyde dehydrogenase / alcohol dehydrogenase: SERP0389.
  Acetaldehyde <=> Acetate. Acetaldehyde + NAD+ + H2O <=> Acetate + NADH + H+ (R00710, EC 1.2.1.3). Catalysed by aldehyde dehydrogenase (NAD+): SERP1729, aldA-2 (SERP2084).
  Ethanol <=> Acetaldehyde. Ethanol + NAD+ <=> Acetaldehyde + NADH + H+ (R00754, EC 1.1.1.1). Catalysed by acetaldehyde dehydrogenase / alcohol dehydrogenase: SERP0389; alcohol dehydrogenase, propanol-preferring: SERP0257.
  (R)-S-Lactoylglutathione => (R)-Lactate. (R)-S-Lactoylglutathione + H2O <=> Glutathione + (R)-Lactate (R01736, EC 3.1.2.6). Catalysed by hydroxyacylglutathione hydrolase: SERP1110.
  Methylglyoxal => Pyruvate. Methylglyoxal + NAD+ + H2O <=> Pyruvate + NADH + H+ (R00203, EC 1.2.1.22). Catalysed by lactaldehyde dehydrogenase / glycolaldehyde dehydrogenase: SERP2080.
  (S)-Lactaldehyde => (S)-Lactate. (S)-Lactaldehyde + NAD+ + H2O <=> (S)-Lactate + NADH + H+ (R01446, EC 1.2.1.22). Catalysed by lactaldehyde dehydrogenase / glycolaldehyde dehydrogenase: SERP2080.

Other genes on the map
  SERP0556: fumarylacetoacetate hydrolase family protein [K29029; EC 5.3.2.2]

Compounds on the reference map, across all species
Pyruvate; Acetyl-CoA; Acetate; Oxaloacetate; Succinate; Formate; Thiamin diphosphate; Phosphoenolpyruvate; Malonyl-CoA; Acetaldehyde; Fumarate; (S)-Malate; (S)-Lactate; Acetyl phosphate; (R)-Lactate; Acetoacetyl-CoA; (S)-Lactaldehyde; Ethanol; Methylglyoxal; (R)-Lactaldehyde; (R)-2-Hydroxybutane-1,2,4-tricarboxylate; (R)-2-Ethylmalate; alpha-Isopropylmalate; Acetylenedicarboxylate; (R)-S-Lactoylglutathione; 2-Hydroxyethylenedicarboxylate; 2-(alpha-Hydroxyethyl)thiamine diphosphate; Acetyl adenylate; 2-Propylmalate; Enzyme N6-(lipoyl)lysine; Enzyme N6-(dihydrolipoyl)lysine; [Dihydrolipoyllysine-residue acetyltransferase] S-acetyldihydrolipoyllysine

Modules complete in this genome
  Phosphate acetyltransferase-acetate kinase pathway, acetyl-CoA => acetate (M00579)
  Pyruvate oxidation, pyruvate => acetyl-CoA (M00307)

Related pathways
  Glycolysis / Gluconeogenesis; Citrate cycle (TCA cycle); Fatty acid biosynthesis; Alanine, aspartate and glutamate metabolism; Glycine, serine and threonine metabolism; Valine, leucine and isoleucine biosynthesis; Lysine biosynthesis; Glyoxylate and dicarboxylate metabolism; Propanoate metabolism; Butanoate metabolism; Nicotinate and nicotinamide metabolism
